Riboflavin/FAD biosynthesis in Candidatus Roizmanbacteria bacterium

Genome GCA_016700135.1 (Other_Bacteria); 3 of 12 orthologous groups present.

- ribA, GTP cyclohydrolase II (COG0807; EC 3.5.4.25): IPM65_04210 (QQS43336.1, 394 aa)
- RibD2, 5-amino-6-(5-phosphoribosylamino)uracil reductase (COG1985; EC 1.1.1.193): IPM65_07605 (QQS43969.1, 239 aa)
- RibF1, FAD synthase (COG0196; EC 2.7.7.2): IPM65_06725 (QQS43801.1, 127 aa)
Not found in this genome: gch3 (COG2429), ArfB (COG1402), RibD1 (COG0117), RibB (COG0108), RibE (COG0054), RibC (COG0307), RibCA (COG1731), RifK (COG1339), RibL (COG0615)
